MapMan bin: Coenzyme metabolism > chlorophyll metabolism > chlorophyll biosynthesis > Mg-protoporphyrin IX monomethylester cyclase complex
Species: Secale cereale
Database: MapMan bin assignment (PLAZA 5.0)
Identifier: 7.13.1.3
Parent bin: Coenzyme metabolism > chlorophyll metabolism > chlorophyll biosynthesis
Child terms with annotated genes: Coenzyme metabolism > chlorophyll metabolism > chlorophyll biosynthesis > Mg-protoporphyrin IX monomethylester cyclase complex > catalytic component CRD1 (1); Coenzyme metabolism > chlorophyll metabolism > chlorophyll biosynthesis > Mg-protoporphyrin IX monomethylester cyclase complex > scaffolding component LCAA (1)

Coenzyme metabolism > chlorophyll metabolism > chlorophyll biosynthesis > Mg-protoporphyrin IX monomethylester cyclase complex > catalytic component CRD1 (1):
- GWHGASIY014770

Coenzyme metabolism > chlorophyll metabolism > chlorophyll biosynthesis > Mg-protoporphyrin IX monomethylester cyclase complex > scaffolding component LCAA (1):
GWHGASIY019995
